Pathway: Folate biosynthesis - Methanocaldococcus vulcanius
KEGG pathway mvu00790
Organism: Methanocaldococcus vulcanius (Prokaryotes > Archaea > Methanobacteriota > Methanocaldococcus)
The steps and any description are KEGG's general ones. This genome's genes are matched to them by orthology.
Class: Metabolism > Metabolism of cofactors and vitamins

[Molybdenum cofactor biosynthesis, GTP => molybdenum cofactor (module M00880, complete in this genome)]
(1) GTP => (8S)-3',8-Cyclo-7,8-dihydroguanosine 5'-triphosphate. GTP + S-Adenosyl-L-methionine + Reduced acceptor <=> (8S)-3',8-Cyclo-7,8-dihydroguanosine 5'-triphosphate + 5'-Deoxyadenosine + L-Methionine + Acceptor (R09394, EC 4.1.99.22). Catalysed by GTP 3',8-cyclase: Metvu_0123.
(2) (8S)-3',8-Cyclo-7,8-dihydroguanosine 5'-triphosphate => Precursor Z. (8S)-3',8-Cyclo-7,8-dihydroguanosine 5'-triphosphate + H2O <=> Precursor Z + Diphosphate (R11372, EC 4.6.1.17). Catalysed by cyclic pyranopterin monophosphate synthase: Metvu_1055.
(3) Precursor Z => Molybdopterin. Precursor Z + 2 Thiocarboxy-[sulfur-carrier protein] <=> Molybdopterin + 2 Sulfur-carrier protein (R09395, EC 2.8.1.12). Catalysed by molybdopterin synthase catalytic subunit: Metvu_1127.
(4) Molybdopterin => Adenylated molybdopterin. ATP + Molybdopterin <=> Diphosphate + Adenylated molybdopterin (R09726, EC 2.7.7.75). Catalysed by molybdopterin adenylyltransferase: Metvu_1659.
(5) Adenylated molybdopterin => Molybdoenzyme molybdenum cofactor. Adenylated molybdopterin + Molybdate <=> Molybdoenzyme molybdenum cofactor + AMP + H2O (R09735, EC 2.10.1.1). Catalysed by molybdopterin molybdotransferase: Metvu_0087, Metvu_0292.

[Further reactions]
7,8-Dihydroneopterin => 6-(Hydroxymethyl)-7,8-dihydropterin. 7,8-Dihydroneopterin <=> Glycolaldehyde + 6-(Hydroxymethyl)-7,8-dihydropterin (R03504, EC 4.1.2.25). Catalysed by dihydroneopterin aldolase: Metvu_0827.
6-(Hydroxymethyl)-7,8-dihydropterin => 6-Hydroxymethyl-7,8-dihydropterin diphosphate. ATP + 6-(Hydroxymethyl)-7,8-dihydropterin <=> AMP + 6-Hydroxymethyl-7,8-dihydropterin diphosphate (R03503, EC 2.7.6.3). Catalysed by 2-amino-4-hydroxy-6-hydroxymethyldihydropteridine diphosphokinase: Metvu_1362.
7,8-Dihydroneopterin 3'-triphosphate => 6-Carboxy-5,6,7,8-tetrahydropterin. 7,8-Dihydroneopterin 3'-triphosphate + H2O <=> 6-Carboxy-5,6,7,8-tetrahydropterin + Acetaldehyde + Triphosphate (R09959, EC 4.1.2.50). Catalysed by 6-pyruvoyltetrahydropterin/6-carboxytetrahydropterin synthase: Metvu_0676.
6-Carboxy-5,6,7,8-tetrahydropterin => 7-Carboxy-7-carbaguanine. 6-Carboxy-5,6,7,8-tetrahydropterin <=> 7-Carboxy-7-carbaguanine + Ammonia (R10002, EC 4.3.99.3). Catalysed by 7-carboxy-7-deazaguanine synthase: Metvu_1112.
7-Carboxy-7-carbaguanine => 7-Cyano-7-carbaguanine. 2 ATP + Ammonia + 7-Carboxy-7-carbaguanine <=> 2 AMP + 2 Diphosphate + 7-Cyano-7-carbaguanine (R09978, EC 6.3.4.20). Catalysed by 7-cyano-7-deazaguanine synthase: Metvu_1726.
7,8-Dihydroneopterin 3'-triphosphate => 6-Pyruvoyltetrahydropterin. 7,8-Dihydroneopterin 3'-triphosphate <=> 6-Pyruvoyltetrahydropterin + Triphosphate (R04286, EC 4.2.3.12). Catalysed by 6-pyruvoyltetrahydropterin/6-carboxytetrahydropterin synthase: Metvu_0676.
GTP => 7,8-Dihydroneopterin 2',3'-cyclic phosphate. GTP + H2O <=> 7,8-Dihydroneopterin 2',3'-cyclic phosphate + Formate + Diphosphate (R10348, EC 3.5.4.39). Catalysed by GTP cyclohydrolase IV: Metvu_0037.
7,8-Dihydroneopterin 2',3'-cyclic phosphate => Dihydroneopterin phosphate. 7,8-Dihydroneopterin 2',3'-cyclic phosphate + H2O <=> Dihydroneopterin phosphate (R10344, EC 3.1.4.56). Catalysed by 7,8-dihydroneopterin 2',3'-cyclic phosphate phosphodiesterase: Metvu_0138.
7,8-Dihydroneopterin 2',3'-cyclic phosphate => 7,8-Dihydroneopterin 2'-phosphate. 7,8-Dihydroneopterin 2',3'-cyclic phosphate + H2O <=> 7,8-Dihydroneopterin 2'-phosphate (R10345, EC 3.1.4.56). Catalysed by 7,8-dihydroneopterin 2',3'-cyclic phosphate phosphodiesterase: Metvu_0138.
4-(beta-D-Ribofuranosyl)aniline 5'-phosphate + 6-Hydroxymethyl-7,8-dihydropterin diphosphate => N-[(7,8-Dihydropterin-6-yl)methyl]-4-(beta-D-ribofuranosyl)aniline 5'-phosphate. 6-Hydroxymethyl-7,8-dihydropterin diphosphate + 4-(beta-D-Ribofuranosyl)aniline 5'-phosphate <=> N-[(7,8-Dihydropterin-6-yl)methyl]-4-(beta-D-ribofuranosyl)aniline 5'-phosphate + Diphosphate (R10339, EC 2.5.1.105). Catalysed by 7,8-dihydropterin-6-yl-methyl-4-(beta-D-ribofuranosyl)aminobenzene 5'-phosphate synthase: Metvu_0413, Metvu_1232.
Molybdoenzyme molybdenum cofactor => Guanylyl molybdenum cofactor. Molybdoenzyme molybdenum cofactor + GTP <=> Guanylyl molybdenum cofactor + Diphosphate (R11581, EC 2.7.7.77). Catalysed by molybdenum cofactor guanylyltransferase: Metvu_1470.
5,6,7,8-Tetrahydromethanopterin => Tetrahydrosarcinapterin. ATP + 5,6,7,8-Tetrahydromethanopterin + L-Glutamate <=> ADP + Orthophosphate + Tetrahydrosarcinapterin (R09594, EC 6.3.2.33). Catalysed by tetrahydromethanopterin:alpha-L-glutamate ligase: Metvu_0791.
7,8-Dihydromethanopterin => 5,6,7,8-Tetrahydromethanopterin. 5,6,7,8-Tetrahydromethanopterin + Acceptor <=> 7,8-Dihydromethanopterin + Reduced acceptor (R10802, EC 1.5.99.15). Catalysed by dihydromethanopterin reductase (acceptor): Metvu_1597.
5-Phospho-alpha-D-ribose 1-diphosphate + 4-Hydroxybenzoate => 4-(beta-D-Ribofuranosyl)phenol 5'-phosphate. 5-Phospho-alpha-D-ribose 1-diphosphate + 4-Hydroxybenzoate <=> 4-(beta-D-Ribofuranosyl)phenol 5'-phosphate + CO2 + Diphosphate (R11102, EC 2.4.2.54). Catalysed by beta-ribofuranosylaminobenzene 5'-phosphate synthase: Metvu_0740.

[Modules complete in this genome]
Molybdenum cofactor biosynthesis, GTP => molybdenum cofactor (M00880)
